FMN biosynthesis in Synchytrium microbalum

Class: Cofactor biosynthesis. Proteins placed by automatic annotation (unreviewed entries).

Other members. Genes: FMN1 (SmJEL517_g02248, A0A507C1E3)
